Penicillin and cephalosporin biosynthesis - Clavibacter californiensis
KEGG pathway ccaf00311
Organism: Clavibacter californiensis (Prokaryotes > Bacteria > Actinomycetota > Clavibacter)
The steps and any description are KEGG's general ones. This genome's genes are matched to them by orthology.
Only part of this genome's gene assignments is listed here.
Class: Metabolism > Biosynthesis of other secondary metabolites

Penicillins (Penams) and cephalosporins (cephems) are beta-lactam antibiotics containing 6-aminopenicillanate (6-APA) and 7-aminocephalosporanate (7-ACA) nuclei, respectively. 6-APA and 7-ACA are key intermediates for a variety of semisynthetic penicillin and cephalosporin derivatives. Penicillins are produced only by fungi, while cephalosporins (including cephamycins) are produced by fungi and bacteria. Both antibiotics are synthesized from L-2-aminoadipate, L-cysteine and L-valine through a common pathway. It starts with the condensation of these three amino acids by the non-ribosomal peptide synthetase to form the tripeptide delta-(L-2-aminoadipyl)-L-cysteinyl-D-valine (ACV). The linear ACV tripeptide is then converted to bicyclic isopenicillin N by isopenicillin N synthase, in which the beta-lactam ring is formed. Isopenicillin N is the branch point of penicillin and cephalosporin pathways.

Reactions
* Cephalosporin C => Deacetylcephalosporin C. Cephalosporin C + H2O <=> Deacetylcephalosporin C + Acetate (R03062, EC 3.1.1.41). Catalysed by cephalosporin-C deacetylase: FGD68_03000.
* Penicillin => Penicilloic acid. Penicillin + H2O <=> Penicilloic acid (R06363, EC 3.5.2.6). Catalysed by beta-lactamase class A: bla (FGD68_00610), FGD68_01295.
